(R)-pantothenate biosynthesis in Clostridium tepidiprofundi DSM 19306

Class: Cofactor biosynthesis. Proteins placed by automatic annotation (unreviewed entries).

Sub-pathway: (R)-pantoate from 3-methyl-2-oxobutanoate
Step 1 of 2: 3-methyl-2-oxobutanoate hydroxymethyltransferase (EC 2.1.2.11). Genes: panB (CLTEP_13530, A0A151B4A7)
  (6R)-5,10-methylene-5,6,7,8-tetrahydrofolate + 3-methyl-2-oxobutanoate + H2O = 2-dehydropantoate + (6S)-5,6,7,8-tetrahydrofolate [RHEA:11824]

Sub-pathway: beta-alanine from L-aspartate
Step 1 of 1: aspartate 1-decarboxylase (EC 4.1.1.11). Genes: panD (CLTEP_13510, A0A151B4R2)
  L-aspartate + H(+) = beta-alanine + CO2 [RHEA:19497]

Sub-pathway: (R)-pantothenate from (R)-pantoate and beta-alanine
Step 1 of 1: pantoate--beta-alanine ligase (AMP-forming) (EC 6.3.2.1). Genes: panC (CLTEP_13520, A0A151B4M6)
  (R)-pantoate + beta-alanine + ATP = (R)-pantothenate + AMP + diphosphate + H(+) [RHEA:10912]
